Carbapenem biosynthesis - Bacillus anthracis H9401
KEGG pathway bax00332
Organism: Bacillus anthracis H9401 (Prokaryotes > Bacteria > Bacilli > Bacillus)
The steps and any description are KEGG's general ones. This genome's genes are matched to them by orthology.
Class: Metabolism > Biosynthesis of other secondary metabolites

[Reactions]
L-Glutamate => L-Glutamyl 5-phosphate. ATP + L-Glutamate <=> ADP + L-Glutamyl 5-phosphate (R00239, EC 2.7.2.11). Catalysed by glutamate 5-kinase: H9401_2855.
L-Glutamyl 5-phosphate => L-Glutamate 5-semialdehyde. L-Glutamate 5-semialdehyde + Orthophosphate + NADP+ <=> L-Glutamyl 5-phosphate + NADPH + H+ (R03313, EC 1.2.1.41). Catalysed by glutamate-5-semialdehyde dehydrogenase: H9401_2854.
